One subsystem of AGORA2 Shigella sonnei FDAARGOS 128, a genome-scale metabolic model of Shigella sonnei FDAARGOS 128, version 2.01: 33 reactions and 42 genes.

- H2O + Salicin 6-phosphate → 2-(Hydroxymethyl)phenol + D-Glucose 6-phosphate in the cytosol. 6-phospho-beta-glucosidase (EC 3.2.1.86), encoded by Shigella_sonnei_FDAARGOS_128__.RAST.CDS.4538 or Shigella_sonnei_FDAARGOS_128__.RAST.CDS.2110 or Shigella_sonnei_FDAARGOS_128__.RAST.CDS.4536 or Shigella_sonnei_FDAARGOS_128__.RAST.CDS.412. MetaNetX MNXR68225.
- D-Glucose 6-phosphate ⇌ beta-D-glucose 6-phosphate in the cytosol. alpha-D-Glucose 6-phosphate ketol-isomerase (EC 5.3.1.9), encoded by Shigella_sonnei_FDAARGOS_128__.RAST.CDS.4234. MetaNetX MNXR69084.
- beta-D-glucose 6-phosphate ⇌ D-Fructose 6-phosphate in the cytosol. beta-D-Glucose 6-phosphate ketol-isomerase (EC 5.3.1.9), encoded by Shigella_sonnei_FDAARGOS_128__.RAST.CDS.4234. MetaNetX MNXR82946.
- ATP + D-Fructose 6-phosphate → ADP + D-Fructose 1,6-bisphosphate + H+ in the cytosol. Phosphofructokinase (EC 2.7.1.11), encoded by Shigella_sonnei_FDAARGOS_128__.RAST.CDS.2290 or Shigella_sonnei_FDAARGOS_128__.RAST.CDS.4352. MetaNetX MNXR102507.
- D-Fructose 1,6-bisphosphate ⇌ Dihydroxyacetone phosphate + Glyceraldehyde 3-phosphate in the cytosol. Fructose-Bisphosphate Aldolase (EC 4.1.2.13), encoded by Shigella_sonnei_FDAARGOS_128__.RAST.CDS.388 or Shigella_sonnei_FDAARGOS_128__.RAST.CDS.1404. Rhea 14732; KEGG R01068; MetaNetX MNXR99459.
- Dihydroxyacetone phosphate ⇌ Glyceraldehyde 3-phosphate in the cytosol. Triose-Phosphate Isomerase (EC 5.3.1.1), encoded by Shigella_sonnei_FDAARGOS_128__.RAST.CDS.4349. KEGG R01015; MetaNetX MNXR104918.
- Glyceraldehyde 3-phosphate + NAD+ + phosphate ⇌ 3-Phospho-D-glyceroyl phosphate + H+ + NADH in the cytosol. Glyceraldehyde-3-Phosphate Dehydrogenase (EC 1.2.1.12, 1.2.1.59), encoded by Shigella_sonnei_FDAARGOS_128__.RAST.CDS.2348 or Shigella_sonnei_FDAARGOS_128__.RAST.CDS.1900. Rhea 10303; KEGG R01061; MetaNetX MNXR100040.
- 3-Phospho-D-glyceroyl phosphate + H2O → 3-Phospho-D-glycerate + H+ + phosphate in the cytosol. Acylphosphatase (EC 3.6.1.7), encoded by Shigella_sonnei_FDAARGOS_128__.RAST.CDS.2814. KEGG R01515; MetaNetX MNXR95410.
- 3-Phospho-D-glycerate + ATP ⇌ 3-Phospho-D-glyceroyl phosphate + ADP in the cytosol. Phosphoglycerate Kinase (EC 2.7.2.3), encoded by Shigella_sonnei_FDAARGOS_128__.RAST.CDS.387. Rhea 14804; KEGG R01512; MetaNetX MNXR102538.
- D-Glycerate 2-phosphate ⇌ 3-Phospho-D-glycerate in the cytosol. Phosphoglycerate Mutase (EC 5.4.2.1, 5.4.2.11, 5.4.2.12), encoded by (Shigella_sonnei_FDAARGOS_128__.RAST.CDS.3862 or Shigella_sonnei_FDAARGOS_128__.RAST.CDS.3122) or Shigella_sonnei_FDAARGOS_128__.RAST.CDS.4688. Rhea 15904; KEGG R01518; MetaNetX MNXR102547.
- D-Fructose 1,6-bisphosphate + H2O → D-Fructose 6-phosphate + phosphate in the cytosol. Fructose-Bisphosphatase (EC 3.1.3.11), encoded by Shigella_sonnei_FDAARGOS_128__.RAST.CDS.4343 or Shigella_sonnei_FDAARGOS_128__.RAST.CDS.4002. MetaNetX MNXR99465.
- D-Glucose 6-phosphate ⇌ D-Fructose 6-phosphate in the cytosol. Glucose-6-Phosphate Isomerase (EC 5.3.1.9), encoded by Shigella_sonnei_FDAARGOS_128__.RAST.CDS.4234. MetaNetX MNXR102535.
- beta D-Glucose 1-phosphate ⇌ beta-D-glucose 6-phosphate in the cytosol. phosphoglucomutase (EC 5.4.2.2), encoded by Shigella_sonnei_FDAARGOS_128__.RAST.CDS.1770. MetaNetX MNXR6562.
- D-Glucose 1-phosphate ⇌ D-Glucose 6-phosphate in the cytosol. Phosphoglucomutase (EC 5.4.2.2, 5.4.2.5, 5.4.2.8), encoded by Shigella_sonnei_FDAARGOS_128__.RAST.CDS.3186. KEGG R08639; MetaNetX MNXR102548.
- H2O + Salicin 6-phosphate → 2-(Hydroxymethyl)phenol + beta-D-glucose 6-phosphate in the cytosol. Salicin 6 phosphate glucohydrolase (EC 3.2.1.86), encoded by Shigella_sonnei_FDAARGOS_128__.RAST.CDS.631 or (Shigella_sonnei_FDAARGOS_128__.RAST.CDS.4536 or Shigella_sonnei_FDAARGOS_128__.RAST.CDS.412 or Shigella_sonnei_FDAARGOS_128__.RAST.CDS.4538 or Shigella_sonnei_FDAARGOS_128__.RAST.CDS.2110). MetaNetX MNXR54928.
- Arbutin 6-phosphate + H2O → D-Glucose 6-phosphate + Hydroquinone in the cytosol. Arbutin 6-phosphate glucohydrolase (EC 3.2.1.86), encoded by Shigella_sonnei_FDAARGOS_128__.RAST.CDS.4536 or Shigella_sonnei_FDAARGOS_128__.RAST.CDS.412 or Shigella_sonnei_FDAARGOS_128__.RAST.CDS.4538 or Shigella_sonnei_FDAARGOS_128__.RAST.CDS.2110. MetaNetX MNXR80352.
- Arbutin 6-phosphate + H2O → beta-D-glucose 6-phosphate + Hydroquinone in the cytosol. Arbutin 6-phosphate glucohydrolase (EC 3.2.1.86), encoded by Shigella_sonnei_FDAARGOS_128__.RAST.CDS.631 or (Shigella_sonnei_FDAARGOS_128__.RAST.CDS.2110 or Shigella_sonnei_FDAARGOS_128__.RAST.CDS.4538 or Shigella_sonnei_FDAARGOS_128__.RAST.CDS.412 or Shigella_sonnei_FDAARGOS_128__.RAST.CDS.4536). MetaNetX MNXR79708.
- Acetate + ATP + CoA → Acetyl-CoA + AMP + Diphosphate in the cytosol. Acetyl Coenzyme A Synthetase (EC 6.2.1.1), encoded by Shigella_sonnei_FDAARGOS_128__.RAST.CDS.4176. Rhea 23179; KEGG R00235; MetaNetX MNXR95413.
- S-Acetyldihydrolipoamide + CoA ⇌ Acetyl-CoA + dihydrolipoamide in the cytosol. pyruvate dehydrogenase (dihydrolipoamide) reversible (EC 2.3.1.12), encoded by Shigella_sonnei_FDAARGOS_128__.RAST.CDS.3730. MetaNetX MNXR55828.
- dihydrolipoamide + NAD+ → H+ + lipoamide + NADH in the cytosol. pyruvate dehydrogenase (dihydrolipoamide dehydrogenase) (EC 1.8.1.4), encoded by Shigella_sonnei_FDAARGOS_128__.RAST.CDS.3729 or Shigella_sonnei_FDAARGOS_128__.RAST.CDS.3729 or Shigella_sonnei_FDAARGOS_128__.RAST.CDS.3518. MetaNetX MNXR55548.
- Ethanol + NAD+ ⇌ Acetaldehyde + H+ + NADH in the cytosol. alcohol dehydrogenase (ethanol) (EC 1.1.1.1, 1.1.1.71), encoded by Shigella_sonnei_FDAARGOS_128__.RAST.CDS.1626 or Shigella_sonnei_FDAARGOS_128__.RAST.CDS.4394 or Shigella_sonnei_FDAARGOS_128__.RAST.CDS.3531 or Shigella_sonnei_FDAARGOS_128__.RAST.CDS.1995 or Shigella_sonnei_FDAARGOS_128__.RAST.CDS.3959. Rhea 25293; KEGG R00754; MetaNetX MNXR95725.
- 6-Phospho-beta-D-glucosyl-(1,4)-D-glucose + H2O → D-Glucose 6-phosphate + D-glucose in the cytosol. 6-phospho-beta-glucosidase (EC 3.2.1.86), encoded by Shigella_sonnei_FDAARGOS_128__.RAST.CDS.412 or Shigella_sonnei_FDAARGOS_128__.RAST.CDS.4536 or Shigella_sonnei_FDAARGOS_128__.RAST.CDS.2110 or Shigella_sonnei_FDAARGOS_128__.RAST.CDS.4538. MetaNetX MNXR93692.
- beta D-glucose ⇌ D-glucose in the cytosol. aldose 1-epimerase (glucose), reversible (EC 5.1.3.3), encoded by Shigella_sonnei_FDAARGOS_128__.RAST.CDS.3121 or Shigella_sonnei_FDAARGOS_128__.RAST.CDS.4391. MetaNetX MNXR93728.
- ATP + D-glucose → ADP + D-Glucose 6-phosphate + H+ in the cytosol. Hexokinase (D-Glucose:ATP) (EC 2.7.1.1, 2.7.1.2), encoded by Shigella_sonnei_FDAARGOS_128__.RAST.CDS.1022. Rhea 17828; KEGG R00299; MetaNetX MNXR100612.
- D-Glycerate 2-phosphate ⇌ H2O + Phosphoenolpyruvate in the cytosol. Enolase (EC 4.2.1.11), encoded by Shigella_sonnei_FDAARGOS_128__.RAST.CDS.542. Rhea 10167; KEGG R00658; MetaNetX MNXR97932.
- ADP + H+ + Phosphoenolpyruvate → ATP + Pyruvate in the cytosol. Pyruvate Kinase (EC 2.7.1.40), encoded by Shigella_sonnei_FDAARGOS_128__.RAST.CDS.2451 or Shigella_sonnei_FDAARGOS_128__.RAST.CDS.2242. Rhea 18160; KEGG R00200; MetaNetX MNXR103371.
- L-lactate + NAD+ ⇌ H+ + NADH + Pyruvate in the cytosol. L-Lactate Dehydrogenase (EC 1.1.1.27), encoded by Shigella_sonnei_FDAARGOS_128__.RAST.CDS.4681. Rhea 23447; KEGG R00703; MetaNetX MNXR101040.
- ATP + H2O + Pyruvate → AMP + 2 H+ + Phosphoenolpyruvate + phosphate in the cytosol. phosphoenolpyruvate synthase (EC 2.7.9.2), encoded by Shigella_sonnei_FDAARGOS_128__.RAST.CDS.2266. MetaNetX MNXR4414.
- ATP + D-Fructose 1-phosphate → ADP + D-Fructose 1,6-bisphosphate + H+ in the cytosol. fructose-1-phosphate kinase (EC 2.7.1.56), encoded by unknown gene and Shigella_sonnei_FDAARGOS_128__.RAST.CDS.1321. MetaNetX MNXR2301.
- D-Glucose 1-phosphate + H2O → D-glucose + phosphate in the cytosol. Glucose-1-phosphatase, irreversible, encoded by Shigella_sonnei_FDAARGOS_128__.RAST.CDS.2774.
- ATP + D-Glucose 1-phosphate + H+ → ADP alpha-D-glucoside(2-) + Diphosphate in the cytosol. glucose-1-phosphate adenylyltransferase (EC 2.7.7.27), encoded by unknown gene and Shigella_sonnei_FDAARGOS_128__.RAST.CDS.4821. MetaNetX MNXR33815.
- ATP + beta D-glucose → ADP + beta-D-glucose 6-phosphate + H+ in the cytosol. ATPD-glucose 6-phosphotransferase (EC 2.7.1.1), encoded by Shigella_sonnei_FDAARGOS_128__.RAST.CDS.1022. MetaNetX MNXR5673.
- ATP + D-Tagatose 6-phosphate → ADP + H+ + D-Tagatose 1,6-biphosphate in the cytosol. Phosphofructokinase (EC 2.7.1.11), encoded by (unknown gene and Shigella_sonnei_FDAARGOS_128__.RAST.CDS.1321) or Shigella_sonnei_FDAARGOS_128__.RAST.CDS.4352. MetaNetX MNXR4173.

Subsystem: Glycolysis/gluconeogenesis